L-kynurenine degradation in Flavobacterium salmonis

Class: Amino-acid degradation. Proteins placed by automatic annotation (unreviewed entries).

Sub-pathway: L-alanine and anthranilate from L-kynurenine
Step 1 of 1: kynureninase (EC 3.7.1.3). Genes: kynU (FLAT13_01766, A0A6V6YVU2)
  3-hydroxy-L-kynurenine + H2O = 3-hydroxyanthranilate + L-alanine + H(+) [RHEA:25143]
  L-kynurenine + H2O = anthranilate + L-alanine + H(+) [RHEA:16813]
